Pathway: Styrene degradation - Corynebacterium simulans
KEGG pathway csp00643
Organism: Corynebacterium simulans (Prokaryotes > Bacteria > Actinomycetota > Corynebacterium)
Genes are placed on KEGG's reference pathway by orthology. The organism may not use every step.
Class: Metabolism > Xenobiotics biodegradation and metabolism

Reactions:
Acrylamide => Acrylic acid. Acrylic acid + Ammonia <=> Acrylamide + H2O (R05551, EC 3.5.1.4). Catalysed by amidase: WM42_1617.
2-Phenylacetamide => Phenylacetic acid. 2-Phenylacetamide + H2O <=> Phenylacetic acid + Ammonia (R02540, EC 3.5.1.4). Catalysed by amidase: WM42_1617.

Compounds on the reference map, across all species:
Fumarate; Acetoacetate; (S)-Lactate; Acrylic acid; Homogentisate; 2-Hydroxy-2,4-pentadienoate; Phenylacetaldehyde; Lactoyl-CoA; Propenoyl-CoA; 4-Maleylacetoacetate; 4-Fumarylacetoacetate; Acrylamide; Acrylonitrile; 2-Phenylacetamide; 3-Hydroxyphenylacetate; 2-Hydroxyphenylacetate; Styrene; Styrene-cis-2,3-dihydrodiol; 3-Vinylcatechol; Phenylacetic acid; 2-Hydroxy-6-oxoocta-2,4,7-trienoate; Phenylacetonitrile; (Z)-Phenylacetaldehyde oxime; (S)-2-Phenyloxirane

Related pathways:
Citrate cycle (TCA cycle); Phenylalanine metabolism; Benzoate degradation; Pyruvate metabolism; Propanoate metabolism
